Pentose phosphate pathway in Jannaschia helgolandensis DSM 14858
Subsystem of EMBL GEMs Jannaschia helgolandensis DSM 14858, a genome-scale metabolic model of Jannaschia helgolandensis DSM 14858. It holds 13 reactions and 11 genes.
The model file names no subsystems; reactions are grouped by the subsystem or pathway that their identifiers have in BiGG, VMH, KEGG or MetaCyc, so a group may be only a fragment of its pathway.

- Sedoheptulose 1,7-bisphosphate ⇌ Dihydroxyacetone phosphate + D-Erythrose 4-phosphate in the cytosol. Sedoheptulose 1,7-bisphosphate D-glyceraldehyde-3-phosphate-lyase (EC 4.1.2.13), encoded by BMY38_RS11275.
- Glyceraldehyde 3-phosphate + Sedoheptulose 7-phosphate ⇌ D-Erythrose 4-phosphate + D-Fructose 6-phosphate in the cytosol. Transaldolase (EC 2.2.1.2), encoded by fsa.
- D-Erythrose 4-phosphate + D-Xylulose 5-phosphate ⇌ D-Fructose 6-phosphate + Glyceraldehyde 3-phosphate in the cytosol. Transketolase (EC 2.2.1.1), encoded by tkt.
- Alpha-D-Ribose 5-phosphate + D-Xylulose 5-phosphate ⇌ Glyceraldehyde 3-phosphate + Sedoheptulose 7-phosphate in the cytosol. Transketolase (EC 2.2.1.1), encoded by tkt.
- D-Glucose 6-phosphate + NADP+ ⇌ 6-phospho-D-glucono-1,5-lactone + H+ + NADPH in the cytosol. Glucose 6-phosphate dehydrogenase (EC 1.1.1.49), encoded by zwf.
- 6-phospho-D-glucono-1,5-lactone + H2O → 6-Phospho-D-gluconate + H+ in the cytosol. 6-phosphogluconolactonase (EC 3.1.1.31), encoded by pgl.
- 6-Phospho-D-gluconate → 2-Dehydro-3-deoxy-D-gluconate 6-phosphate + H2O in the cytosol. 6-phosphogluconate dehydratase (EC 4.2.1.12), encoded by edd.
- 2-Dehydro-3-deoxy-D-gluconate 6-phosphate → Glyceraldehyde 3-phosphate + Pyruvate in the cytosol. 2-dehydro-3-deoxy-phosphogluconate aldolase (EC 4.1.2.55), encoded by WP_092764630.1.
- 6-Phospho-D-gluconate + NADP+ → CO2 + NADPH + D-Ribulose 5-phosphate in the cytosol. Phosphogluconate dehydrogenase (EC 1.1.1.44), encoded by gndA.
- D-Ribulose 5-phosphate ⇌ D-Xylulose 5-phosphate in the cytosol. Ribulose 5-phosphate 3-epimerase (EC 5.1.3.1), encoded by rpe.
- Alpha-D-Ribose 5-phosphate ⇌ D-Ribulose 5-phosphate in the cytosol. Ribose-5-phosphate isomerase (EC 5.3.1.6), encoded by rpiA.
- D-Glucose 6-phosphate ⇌ Beta D glucose 6 phosphate in the cytosol. Glucose 6 phosphate isomerase (EC 5.3.1.9), encoded by pgi.
- NADP+ + Beta D glucose 6 phosphate → 6-phospho-D-glucono-1,5-lactone + H+ + NADPH in the cytosol. Beta-D-Glucose-6-phosphate NADP+ 1-oxoreductase (EC 1.1.1.49), encoded by zwf.